Cell cycle organisation > DNA replication > elongation
Oryza sativa ssp. indica, MapMan bin assignment (PLAZA 5.0)

Identifier: 13.2.3
Parent bin: Cell cycle organisation > DNA replication
Child terms with annotated genes: Cell cycle organisation > DNA replication > elongation > DNA polymerase alpha complex (4); Cell cycle organisation > DNA replication > elongation > DNA polymerase delta complex (5); Cell cycle organisation > DNA replication > elongation > DNA polymerase epsilon complex (4); Cell cycle organisation > DNA replication > elongation > DNA-tracking platform (6); Cell cycle organisation > DNA replication > elongation > single-stranded-DNA binding RPA complex (6)

Cell cycle organisation > DNA replication > elongation > DNA polymerase alpha complex (4):
OsR498G0714075800.01 OsR498G0510638400.01 OsR498G1221199400.01 OsR498G0102408600.01

Cell cycle organisation > DNA replication > elongation > DNA polymerase delta complex (5):
OsR498G0100370600.01 OsR498G0305164000.01 OsR498G0815255400.01 OsR498G0917811200.01 OsR498G1119535000.01

Cell cycle organisation > DNA replication > elongation > DNA polymerase epsilon complex (4):
OsR498G0509792300.01 OsR498G0917969800.01 OsR498G0203906700.01 OsR498G0816265500.01

Cell cycle organisation > DNA replication > elongation > DNA-tracking platform (6):
OsR498G1120391500.01, OsR498G0204967700.01, OsR498G1221039500.01, OsR498G0204857800.01, OsR498G0409099500.01, OsR498G0307189800.01

Cell cycle organisation > DNA replication > elongation > single-stranded-DNA binding RPA complex (6):
- OsR498G0100564400.01
- OsR498G0204380600.01
- OsR498G0204866800.01
- OsR498G0205046800.01
- OsR498G0305451300.01
- OsR498G0509588100.01
